Organism: Mus musculus (translated from human by orthology)
Evidence: text mining, prediction, high-throughput screens or automatic expansion of pathway diagrams; not curated as such by hand

Text-mined or predicted regulation:
Transcription factors without a cited paper, each regulates transcription of [this gene product]: Ctcf [PAZAR, DoRothEA confidence D]

Target: Ighv8-5
Identifier: A0A0A6YY60